# Lipopolysaccharide biosynthesis - Acidithiobacillus sulfuriphilus
KEGG pathway asuu00540
Organism: Acidithiobacillus sulfuriphilus (Prokaryotes > Bacteria > other Pseudomonadota > Acidithiobacillus)
The steps and any description are KEGG's general ones. This genome's genes are matched to them by orthology.
Only part of this genome's gene assignments is listed here.
Class: Metabolism > Glycan biosynthesis and metabolism

KDO2-lipid A biosynthesis, Raetz pathway, LpxL-LpxM type (module M00060, partly present)
(1) UDP-N-acetyl-alpha-D-glucosamine => UDP-3-O-(3-hydroxytetradecanoyl)-N-acetylglucosamine. (3R)-3-Hydroxytetradecanoyl-[acyl-carrier protein] + UDP-N-acetyl-alpha-D-glucosamine <=> Acyl-carrier protein + UDP-3-O-(3-hydroxytetradecanoyl)-N-acetylglucosamine (R04567, EC 2.3.1.129). Catalysed by UDP-N-acetylglucosamine acyltransferase: lpxA (EC580_006960).
(2) UDP-3-O-(3-hydroxytetradecanoyl)-N-acetylglucosamine => UDP-3-O-(3-hydroxytetradecanoyl)-D-glucosamine. UDP-3-O-(3-hydroxytetradecanoyl)-N-acetylglucosamine + H2O <=> UDP-3-O-(3-hydroxytetradecanoyl)-D-glucosamine + Acetate (R04587, EC 3.5.1.108). Catalysed by UDP-3-O-[3-hydroxymyristoyl] N-acetylglucosamine deacetylase: lpxC (EC580_012330).
(3) UDP-3-O-(3-hydroxytetradecanoyl)-D-glucosamine => UDP-2,3-bis(3-hydroxytetradecanoyl)glucosamine. UDP-3-O-(3-hydroxytetradecanoyl)-D-glucosamine + (3R)-3-Hydroxytetradecanoyl-[acyl-carrier protein] <=> UDP-2,3-bis(3-hydroxytetradecanoyl)glucosamine + Acyl-carrier protein (R04550, EC 2.3.1.191). Catalysed by UDP-3-O-[3-hydroxymyristoyl] glucosamine N-acyltransferase: lpxD (EC580_006970).
(4) UDP-2,3-bis(3-hydroxytetradecanoyl)glucosamine => Lipid X. Reaction R04549.
(5) UDP-2,3-bis(3-hydroxytetradecanoyl)glucosamine + Lipid X => Lipid A disaccharide. UDP-2,3-bis(3-hydroxytetradecanoyl)glucosamine + Lipid X <=> UDP + Lipid A disaccharide (R04606, EC 2.4.1.182). Catalysed by lipid-A-disaccharide synthase: lpxB (EC580_006945).
(6) Lipid A disaccharide => 2,3,2'3'-Tetrakis(3-hydroxytetradecanoyl)-D-glucosaminyl-1,6-beta-D-glucosamine 1,4'-bisphosphate. ATP + Lipid A disaccharide <=> ADP + 2,3,2'3'-Tetrakis(3-hydroxytetradecanoyl)-D-glucosaminyl-1,6-beta-D-glucosamine 1,4'-bisphosphate (R04657, EC 2.7.1.130). Catalysed by tetraacyldisaccharide 4'-kinase: lpxK (EC580_011975).
(7) 2,3,2'3'-Tetrakis(3-hydroxytetradecanoyl)-D-glucosaminyl-1,6-beta-D-glucosamine 1,4'-bisphosphate => 3-Deoxy-D-manno-octulosonyl-lipid IV(A). 2,3,2'3'-Tetrakis(3-hydroxytetradecanoyl)-D-glucosaminyl-1,6-beta-D-glucosamine 1,4'-bisphosphate + CMP-3-deoxy-D-manno-octulosonate <=> 3-Deoxy-D-manno-octulosonyl-lipid IV(A) + CMP (R04658, EC 2.4.99.12). Catalysed by 3-deoxy-D-manno-octulosonic-acid transferase: waaA (EC580_012405).
(8) 3-Deoxy-D-manno-octulosonyl-lipid IV(A) => KDO2-lipid IVA. 3-Deoxy-D-manno-octulosonyl-lipid IV(A) + CMP-3-deoxy-D-manno-octulosonate <=> KDO2-lipid IVA + CMP (R05074, EC 2.4.99.13). Catalysed by 3-deoxy-D-manno-octulosonic-acid transferase: waaA.
(9) KDO2-lipid IVA => Lauroyl-KDO2-lipid IV(A). Reaction R05146.
(10) Lauroyl-KDO2-lipid IV(A) => KDO2-lipid A. Reaction R05075.

Further reactions
3-Deoxy-D-manno-octulosonyl-lipid IV(A) + CMP-3-deoxy-D-manno-octulosonate <=> Di[3-deoxy-D-manno-octulosonyl]-lipid IV(A) + CMP (R06285, EC 2.4.99.13). Catalysed by 3-deoxy-D-manno-octulosonic-acid transferase: waaA.

Other genes on the map
waaF (EC580_014100): lipopolysaccharide heptosyltransferase II [K02843; EC 2.4.99.24]
